# Predicted complex FAM111A-H2BC18-PRDM15-ZC3H10 and others
Organism: Homo sapiens
Complex Portal accession: CPX-18580

Components:
- PRDM15 (PR domain zinc finger protein 15, UniProt P57071)
- H2BC18 (Histone H2B type 2-F, UniProt Q5QNW6)
- ZCCHC7 (Zinc finger CCHC domain-containing protein 7, UniProt Q8N3Z6)
- ZC3H10 (Zinc finger CCCH domain-containing protein 10, UniProt Q96K80)
- FAM111A (Serine protease FAM111A, UniProt Q96PZ2)

hu.MAP: huMAP3_06967.1
Evidence: machine learning method evidence used in automatic assertion (ECO:0008004)